Pathway: Terpenoid backbone biosynthesis - Paenibacillus tritici
KEGG pathway ptri00900
Organism: Paenibacillus tritici (Prokaryotes > Bacteria > Bacilli > Paenibacillus)
Derived from the reference map by orthology, which does not show that the pathway is active here.
Class: Metabolism > Metabolism of terpenoids and polyketides

Terpenoids, also known as isoprenoids, are a large class of natural products consisting of isoprene (C5) units. There are two biosynthetic pathways, the mevalonate pathway and the non-mevalonate pathway or the MEP/DOXP pathway, for the terpenoid building blocks: isopentenyl diphosphate (IPP) and dimethylallyl diphosphate (DMAPP). The action of prenyltransferases then generates higher-order building blocks: geranyl diphosphate (GPP), farsenyl diphosphate (FPP), and geranylgeranyl diphosphate (GGPP), which are the precursors of monoterpenoids (C10), sesquiterpenoids (C15), and diterpenoids (C20), respectively. Condensation of these building blocks gives rise to the precursors of sterols (C30) and carotenoids (C40). The MEP/DOXP pathway is absent in higher animals and fungi, but in green plants the MEP/DOXP and mevalonate pathways co-exist in separate cellular compartments. The MEP/DOXP pathway, operating in the plastids, is responsible for the formation of essential oil monoterpenes and linalyl acetate, some sesquiterpenes, diterpenes, and carotenoids and phytol. The mevalonate pathway, operating in the cytosol, gives rise to triterpenes, sterols, and most sesquiterpenes.

C5 isoprenoid biosynthesis, non-mevalonate pathway (module M00096, complete in this genome):
Step 1: D-Glyceraldehyde 3-phosphate + Pyruvate <=> 1-Deoxy-D-xylulose 5-phosphate. Pyruvate + D-Glyceraldehyde 3-phosphate <=> 1-Deoxy-D-xylulose 5-phosphate + CO2 (R05636, EC 2.2.1.7). Catalysed by 1-deoxy-D-xylulose-5-phosphate synthase: dxs (KDC22_21655).
Step 2: 1-Deoxy-D-xylulose 5-phosphate => 2-C-Methyl-D-erythritol 4-phosphate. 2-C-Methyl-D-erythritol 4-phosphate + NADP+ <=> 1-Deoxy-D-xylulose 5-phosphate + NADPH + H+ (R05688, EC 1.1.1.267). Catalysed by 1-deoxy-D-xylulose-5-phosphate reductoisomerase: KDC22_19360.
Step 3: 2-C-Methyl-D-erythritol 4-phosphate => 4-(Cytidine 5'-diphospho)-2-C-methyl-D-erythritol. 2-C-Methyl-D-erythritol 4-phosphate + CTP <=> 4-(Cytidine 5'-diphospho)-2-C-methyl-D-erythritol + Diphosphate (R05633, EC 2.7.7.60). Catalysed by 2-C-methyl-D-erythritol 4-phosphate cytidylyltransferase: ispD (KDC22_29900).
Step 4: 4-(Cytidine 5'-diphospho)-2-C-methyl-D-erythritol => 2-Phospho-4-(cytidine 5'-diphospho)-2-C-methyl-D-erythritol. 4-(Cytidine 5'-diphospho)-2-C-methyl-D-erythritol + ATP <=> 2-Phospho-4-(cytidine 5'-diphospho)-2-C-methyl-D-erythritol + ADP (R05634, EC 2.7.1.148). Catalysed by 4-diphosphocytidyl-2-C-methyl-D-erythritol kinase: KDC22_00170.
Step 5: 2-Phospho-4-(cytidine 5'-diphospho)-2-C-methyl-D-erythritol => 2-C-Methyl-D-erythritol 2,4-cyclodiphosphate. 2-Phospho-4-(cytidine 5'-diphospho)-2-C-methyl-D-erythritol <=> 2-C-Methyl-D-erythritol 2,4-cyclodiphosphate + CMP (R05637, EC 4.6.1.12). Catalysed by 2-C-methyl-D-erythritol 2,4-cyclodiphosphate synthase: KDC22_29895.
Step 6: 2-C-Methyl-D-erythritol 2,4-cyclodiphosphate => 1-Hydroxy-2-methyl-2-butenyl 4-diphosphate. 2-C-Methyl-D-erythritol 2,4-cyclodiphosphate + 2 Reduced ferredoxin <=> 1-Hydroxy-2-methyl-2-butenyl 4-diphosphate + H2O + 2 Oxidized ferredoxin (R08689, EC 1.17.7.1). Catalysed by (E)-4-hydroxy-3-methylbut-2-enyl-diphosphate synthase: ispG (KDC22_26830). Alternatively: 1-Hydroxy-2-methyl-2-butenyl 4-diphosphate + H2O + Oxidized flavodoxin <=> 2-C-Methyl-D-erythritol 2,4-cyclodiphosphate + Reduced flavodoxin (R10859, EC 1.17.7.3). Catalysed by (E)-4-hydroxy-3-methylbut-2-enyl-diphosphate synthase: ispG.
Step 7: 1-Hydroxy-2-methyl-2-butenyl 4-diphosphate => Isopentenyl diphosphate. 1-Hydroxy-2-methyl-2-butenyl 4-diphosphate + 2 Reduced ferredoxin + 2 H+ <=> Isopentenyl diphosphate + 2 Oxidized ferredoxin + H2O (R05884, EC 1.17.7.4). Catalysed by 4-hydroxy-3-methylbut-2-en-1-yl diphosphate reductase: KDC22_09045.
Step 8: Isopentenyl diphosphate <=> Dimethylallyl diphosphate (R01123, EC 5.3.3.2). Catalysed by isopentenyl-diphosphate Delta-isomerase: fni (KDC22_30825).

C10-C20 isoprenoid biosynthesis, bacteria (module M00364, complete in this genome):
Step 1: Dimethylallyl diphosphate + Isopentenyl diphosphate => Geranyl diphosphate. Dimethylallyl diphosphate + Isopentenyl diphosphate <=> Diphosphate + Geranyl diphosphate (R01658, EC 2.5.1.1). Catalysed by geranylgeranyl diphosphate synthase, type II: KDC22_21660.
Step 2: Geranyl diphosphate + Isopentenyl diphosphate => trans,trans-Farnesyl diphosphate. Geranyl diphosphate + Isopentenyl diphosphate <=> Diphosphate + trans,trans-Farnesyl diphosphate (R02003, EC 2.5.1.10). Catalysed by geranylgeranyl diphosphate synthase, type II: KDC22_21660.
Step 3: trans,trans-Farnesyl diphosphate + Isopentenyl diphosphate => Geranylgeranyl diphosphate. trans,trans-Farnesyl diphosphate + Isopentenyl diphosphate <=> Diphosphate + Geranylgeranyl diphosphate (R02061, EC 2.5.1.29). Catalysed by geranylgeranyl diphosphate synthase, type II: KDC22_21660.

Further reactions:
* Acetyl-CoA <=> Acetoacetyl-CoA. 2 Acetyl-CoA <=> CoA + Acetoacetyl-CoA (R00238, EC 2.3.1.9). Catalysed by acetyl-CoA C-acetyltransferase: KDC22_16700.
* trans-Anhydromevalonate 5-phosphate => Isopentenyl phosphate. trans-Anhydromevalonate 5-phosphate <=> Isopentenyl phosphate + CO2 (R12895, EC 4.1.1.126). Catalysed by flavin prenyltransferase: KDC22_20915.
* 1-Hydroxy-2-methyl-2-butenyl 4-diphosphate => Dimethylallyl diphosphate. Dimethylallyl diphosphate + 2 Oxidized ferredoxin + H2O <=> 1-Hydroxy-2-methyl-2-butenyl 4-diphosphate + 2 Reduced ferredoxin + 2 H+ (R08210, EC 1.17.7.4). Catalysed by 4-hydroxy-3-methylbut-2-en-1-yl diphosphate reductase: KDC22_09045.
* trans,trans-Farnesyl diphosphate => di-trans,poly-cis-Undecaprenyl diphosphate. trans,trans-Farnesyl diphosphate + 8 Isopentenyl diphosphate <=> di-trans,poly-cis-Undecaprenyl diphosphate + 8 Diphosphate (R06447, EC 2.5.1.31). Catalysed by undecaprenyl diphosphate synthase: KDC22_19370.
* trans,trans-Farnesyl diphosphate => all-trans-Heptaprenyl diphosphate. trans,trans-Farnesyl diphosphate + 4 Isopentenyl diphosphate <=> all-trans-Heptaprenyl diphosphate + 4 Diphosphate (R09247, EC 2.5.1.30). Catalysed by heptaprenyl diphosphate synthase component 1: KDC22_20930; heptaprenyl diphosphate synthase component 2: KDC22_20905.

Modules complete in this genome:
* C10-C20 isoprenoid biosynthesis, bacteria (M00364)
* C5 isoprenoid biosynthesis, non-mevalonate pathway (M00096)
